# RNA polymerase - Crateriforma conspicua
KEGG pathway ccop03020
Organism: Crateriforma conspicua (Prokaryotes > Bacteria > Planctomycetota > Crateriforma)
Derived from the reference map by orthology, which does not show that the pathway is active here.
Class: Genetic Information Processing > Transcription

Genes
rpoB (Mal65_19820): DNA-directed RNA polymerase subunit beta [K03043; EC 2.7.7.6]
rpoC (Mal65_19830): DNA-directed RNA polymerase subunit beta' [K03046; EC 2.7.7.6]
rpoA_3 (Mal65_40730): DNA-directed RNA polymerase subunit alpha [K03040; EC 2.7.7.6]
rpoZ (Mal65_49330): DNA-directed RNA polymerase subunit omega [K03060; EC 2.7.7.6]
